Cell wall organisation > cell wall hydroxycinnamic acids > hydroxycinnamaldehyde dehydrogenase
Digitaria exilis, MapMan bin assignment (PLAZA 5.0)

Identifier: 21.5.1
Parent bin: Cell wall organisation > cell wall hydroxycinnamic acids

Genes assigned to this bin (4):
Dexi5A01G0018770 Dexi5A01G0018760 Dexi4B01G0016040 Dexi5B01G0019090
